L-lysine degradation via saccharopine pathway in Bradyrhizobium forestalis

Class: Amino-acid degradation. Proteins placed by automatic annotation (unreviewed entries).

Sub-pathway: glutaryl-CoA from L-lysine
Step 6 of 6: dihydrolipoyllysine-residue succinyltransferase (EC 2.3.1.61). Genes: CVM73_34120 (A0A2M8QZ37)
  N(6)-[(R)-dihydrolipoyl]-L-lysyl-[protein] + succinyl-CoA = N(6)-[(R)-S(8)-succinyldihydrolipoyl]-L-lysyl-[protein] + CoA [RHEA:15213]
